Pyruvate metabolism in Lactobacillus florum 2F
Subsystem of AGORA2 Lactobacillus florum 2F, a genome-scale metabolic model of Lactobacillus florum 2F, version 2.01. It holds 14 reactions and 14 genes.
Reactions are grouped by the subsystem they have in other AGORA2 strains.

1. acetate kinase, EC 2.7.2.1
   Acetate + ATP <-> Acetyl phosphate + ADP  (cytoplasm)
   Genes: B807_RS01770
   MetaNetX MNXR390

2. phosphotransacetylase, EC 2.3.1.8
   Acetyl-CoA + phosphate <-> Acetyl phosphate + CoA  (cytoplasm)
   Genes: B807_RS03495
   MetaNetX MNXR4502

3. alcohol dehydrogenase (glycerol), EC 1.1.1.1
   D-Glyceraldehyde + H+ + NADH <-> Glycerol + NAD+  (cytoplasm)
   Genes: B807_RS00210 or B807_RS03265 or B807_RS03260
   MetaNetX MNXR68334

4. D-Lactate dehydrogenase irreversible, EC 1.1.2.4, 1.1.2.5
   2 Ferricytochrome c + D-lactate -> 2 Ferrocytochrome C + 2 H+ + Pyruvate  (cytoplasm)
   Genes: B807_RS03825 or B807_RS03295
   MetaNetX MNXR68632

5. D-Lactate Dehydrogenase, EC 1.1.1.28
   D-lactate + NAD+ <-> H+ + NADH + Pyruvate  (cytoplasm)
   Genes: B807_RS03295 or B807_RS03825
   Rhea 16372; KEGG R00704; MetaNetX MNXR101037

6. pyruvate decarboxylase, EC 4.1.1.1
   H+ + Pyruvate -> Acetaldehyde + CO2  (cytoplasm)
   Genes: B807_RS00975
   MetaNetX MNXR4550

7. acetaldehyde dehydrogenase (acetylating), EC 1.2.1.10
   Acetaldehyde + CoA + NAD+ <-> Acetyl-CoA + H+ + NADH  (cytoplasm)
   Genes: B807_RS03260
   MetaNetX MNXR353

8. Acetyl-CoA:carbon-dioxide ligase (ADP-forming), EC 6.4.1.2
   Acetyl-CoA + Carboxybiotin-carboxyl-carrier protein -> Holocarboxylase (biotin covalent bound to Lys residue of apoC) + Malonyl-CoA  (cytoplasm)
   Genes: B807_RS04215 and B807_RS04210
   MetaNetX MNXR48676

9. pyruvate oxidase, EC 1.2.3.3
   H+ + O2 + phosphate + Pyruvate -> Acetyl phosphate + CO2 + Hydrogen peroxide  (cytoplasm)
   Genes: B807_RS05420
   MetaNetX MNXR4372

10. D-lactate dehydrogenase, EC 1.1.2.4
   D-lactate + Ubiquinone-8 -> Pyruvate + Ubiquinol-8  (cytoplasm)
   Genes: B807_RS03295 or B807_RS03825
   MetaNetX MNXR69308

11. L-Lactate dehydrogenase, irreversible
   2 Ferricytochrome c + L-lactate -> 2 Ferrocytochrome C + 2 H+ + Pyruvate  (cytoplasm)
   Genes: B807_RS06005 or B807_RS03070

12. L-Lactate dehydrogenase (ubiquinone), EC 1.1.2.3
   L-lactate + Ubiquinone-8 -> Pyruvate + Ubiquinol-8  (cytoplasm)
   Genes: B807_RS06005 or B807_RS03070
   MetaNetX MNXR55668

13. L-Lactate dehydrogenase (menaquinone), EC 1.1.2.3
   L-lactate + Menaquinone 8 -> Menaquinol 8 + Pyruvate  (cytoplasm)
   Genes: B807_RS03070 or B807_RS06005
   MetaNetX MNXR69304

14. Malic Enzyme (NADP), EC 1.1.1.40
   L-malate + NADP+ -> CO2 + NADPH + Pyruvate  (cytoplasm)
   Genes: B807_RS00890
   Rhea 18256; KEGG R00216; MetaNetX MNXR101443

Genes: B807_RS03260, B807_RS04215, B807_RS04210, B807_RS01770, B807_RS00210, B807_RS03265, B807_RS03825, B807_RS03295, B807_RS06005, B807_RS03070, B807_RS00890, B807_RS03495, B807_RS00975, B807_RS05420